Organism: Paenibacillus ginsengarvi. Proteins placed by automatic annotation (unreviewed entries).

Sub-pathway: 2-hydroxy-3-oxobutyl phosphate from D-ribulose 5-phosphate
Step 1 of 1: 3,4-dihydroxy-2-butanone-4-phosphate synthase (EC 4.1.99.12); GTP cyclohydrolase II (EC 3.5.4.25). Genes: ribBA (D7M11_11635, A0A3B0CK32)
  D-ribulose 5-phosphate = (2S)-2-hydroxy-3-oxobutyl phosphate + formate + H(+) [RHEA:18457]
  GTP + 4 H2O = 2,5-diamino-6-hydroxy-4-(5-phosphoribosylamino)-pyrimidine + formate + 2 phosphate + 3 H(+) [RHEA:23704]

Sub-pathway: 5-amino-6-(D-ribitylamino)uracil from GTP
Step 1 of 4: GTP cyclohydrolase II (EC 3.5.4.25). Genes: D7M11_31555 (A0A3B0B6S4)
  GTP + 4 H2O = 2,5-diamino-6-hydroxy-4-(5-phosphoribosylamino)-pyrimidine + formate + 2 phosphate + 3 H(+) [RHEA:23704]
Step 2 of 4: diaminohydroxyphosphoribosylaminopyrimidine deaminase (EC 3.5.4.26); 5-amino-6-(5-phosphoribosylamino)uracil reductase (EC 1.1.1.193). Genes: ribD (D7M11_11645, A0A3B0CHZ7)
  2,5-diamino-6-hydroxy-4-(5-phosphoribosylamino)-pyrimidine + H2O + H(+) = 5-amino-6-(5-phospho-D-ribosylamino)uracil + NH4(+) [RHEA:21868]
  5-amino-6-(5-phospho-D-ribitylamino)uracil + NADP(+) = 5-amino-6-(5-phospho-D-ribosylamino)uracil + NADPH + H(+) [RHEA:17845]

Sub-pathway: riboflavin from 2-hydroxy-3-oxobutyl phosphate and 5-amino-6-(D-ribitylamino)uracil
Step 1 of 2: 6,7-dimethyl-8-ribityllumazine synthase (EC 2.5.1.78). Genes: ribH (D7M11_11630, A0A3B0CIV2)
  (2S)-2-hydroxy-3-oxobutyl phosphate + 5-amino-6-(D-ribitylamino)uracil = 6,7-dimethyl-8-(1-D-ribityl)lumazine + phosphate + 2 H2O + H(+) [RHEA:26152]

Pathway: riboflavin biosynthesis (cofactor biosynthesis) in Paenibacillus ginsengarvi.
